Organism: Genlisea aurea. Proteins placed by automatic annotation (unreviewed entries).

Sub-pathway: L-valine from pyruvate
Step 1 of 4: acetolactate synthase (EC 2.2.1.6). Genes: M569_12748 (S8C5M7)
  2 pyruvate + H(+) = (2S)-2-acetolactate + CO2 [RHEA:25249]
Step 2 of 4: ketol-acid reductoisomerase (NADP(+)) (EC 1.1.1.86); ketol-acid reductoisomerase [NAD(P)(+)] (EC 1.1.1.383). Genes: M569_13135 (S8C447)
  (2R)-2,3-dihydroxy-3-methylbutanoate + NADP(+) = (2S)-2-acetolactate + NADPH + H(+) [RHEA:22068]
  (2R,3R)-2,3-dihydroxy-3-methylpentanoate + NADP(+) = (S)-2-ethyl-2-hydroxy-3-oxobutanoate + NADPH + H(+) [RHEA:13493]

Not placed at a step:
Other members. Genes: M569_02723 (S8CX95)

Pathway: L-valine biosynthesis (amino-acid biosynthesis) in Genlisea aurea.
